Organism: Rhodococcus tukisamuensis. Proteins placed by automatic annotation (unreviewed entries).

Sub-pathway: XMP from IMP
Step 1 of 1: IMP dehydrogenase (EC 1.1.1.205). Genes: guaB (SAMN05444580_12332, A0A1G7EBE5)
  IMP + NAD(+) + H2O = XMP + NADH + H(+) [RHEA:11708]

Pathway: XMP biosynthesis via de novo pathway (purine metabolism) in Rhodococcus tukisamuensis.
